Amine Oxidase reactions

Organism: Danio rerio
Source: Reactome R-DRE-140179; GO: xenobiotic metabolic process (GO:0006805)

Inferred computationally, by protein orthology, from the curated human pathway; names of forms and residue numbers follow that pathway's proteins.

PMID: 11468017, 9443166, 6206782

Part of: Phase I - Functionalization of compounds
Contains the pathways:
- Biogenic amines are oxidatively deaminated to aldehydes by MAOA and MAOB
- PAOs oxidise polyamines to amines

Participating genes (sub-pathways included) (3): maoa, paox, smox